Organism: Actibacterium mucosum KCTC 23349. Proteins placed by automatic annotation (unreviewed entries).

Sub-pathway: L-methionine from S-methyl-5-thio-alpha-D-ribose 1-phosphate
Step 1 of 6: S-methyl-5-thioribose-1-phosphate isomerase (EC 5.3.1.23). Genes: mtnA (ACMU_09010, A0A037ZIJ1)
  5-(methylsulfanyl)-alpha-D-ribose 1-phosphate = 5-(methylsulfanyl)-D-ribulose 1-phosphate [RHEA:19989]

Pathway: L-methionine biosynthesis via salvage pathway (amino-acid biosynthesis) in Actibacterium mucosum KCTC 23349.
